One subsystem of EMBL GEMs Xylanimonas cellulosilytica DSM 15894, a genome-scale metabolic model of Xylanimonas cellulosilytica DSM 15894: 19 reactions and 35 genes.
The model file names no subsystems; reactions are grouped by the subsystem or pathway that their identifiers have in BiGG, VMH, KEGG or MetaCyc, so a group may be only a fragment of its pathway.

- ATP [cytosol] + H2O [cytosol] + Calcium [extracellular space] -> ADP [cytosol] + Calcium [cytosol] + H+ [cytosol] + Phosphate [cytosol]. Calcium transport via ABC system (EC 3.6.3.8), no gene assigned.
- 2 H+ [cytosol] + 0.5 O2 [cytosol] + Ubiquinol-8 [cytosol] -> H2O [cytosol] + Ubiquinone-8 [cytosol] + 2 H+ [extracellular space]. Cytochrome oxidase bd (ubiquinol-8: 2 protons), encoded by WP_012879027.1 and WP_012879028.1 and WP_012879029.1 and WP_012879030.1.
- Ubiquinone-8 [cytosol] + D-Glucose [periplasm] + H2O [periplasm] -> Ubiquinol-8 [cytosol] + D-Gluconate [periplasm] + H+ [periplasm]. Glucose dehydrogenase (ubiquinone-8 as acceptor) (periplasm), encoded by WP_081444435.1.
- L-Lactate + Ubiquinone-8 -> Pyruvate + Ubiquinol-8 in the cytosol. L-Lactate dehydrogenase (ubiquinone) (EC 1.1.2.3), encoded by WP_012878464.1 or (WP_012877663.1 and WP_012877664.1 and WP_012877665.1).
- H+ + NADH + Ubiquinone-8 -> NAD+ + Ubiquinol-8 in the cytosol. NADH dehydrogenase (ubiquinone-8 ), encoded by WP_012879432.1.
- 2-Demethylmenaquinone 8 + H+ + NADH -> 2-Demethylmenaquinol 8 + NAD+ in the cytosol. NADH dehydrogenase (demethylmenaquinone-8 & 0 protons), encoded by WP_012879432.1.
- H+ + NADPH + Ubiquinone-8 -> NADP+ + Ubiquinol-8 in the cytosol. NADPH Quinone Reductase (Ubiquinone-8), encoded by WP_012878098.1 or WP_012880076.1.
- NAD+ + NADPH -> NADH + NADP+ in the cytosol. NAD transhydrogenase (EC 1.6.1.3), encoded by WP_012879005.1 and WP_012879006.1.
- 2 H+ [cytosol] + Nitrate [cytosol] + Ubiquinol-8 [cytosol] -> H2O [cytosol] + Nitrite [cytosol] + Ubiquinone-8 [cytosol] + 2 H+ [extracellular space]. Nitrate reductase (Ubiquinol-8), encoded by WP_012878586.1 and WP_012878587.1 and WP_012878588.1 and WP_012878589.1.
- 5 H+ + 3 NADH + Nitrite -> 2 H2O + 3 NAD+ + Ammonium in the cytosol. Nitrite Reductase (NADH) (EC 1.7.1.4), encoded by (WP_012878390.1 and WP_012878391.1) or (WP_012878390.1 and WP_012878576.1) or (WP_012877499.1 and WP_012878576.1 and WP_012878577.1).
- H+ + NADPH + Ubiquinone -> NADP+ + Ubiquinol in the cytosol. QRr, encoded by WP_012876954.1.
- NADH [cytosol] + NADP+ [cytosol] + 2 H+ [extracellular space] -> 2 H+ [cytosol] + NAD+ [cytosol] + NADPH [cytosol]. NAD(P) transhydrogenase (EC 1.6.1.1), encoded by WP_012879005.1 and WP_012879006.1.
- NADH [cytosol] + NADP+ [cytosol] + 2 H+ [periplasm] -> 2 H+ [cytosol] + NAD+ [cytosol] + NADPH [cytosol]. NAD(P) transhydrogenase (periplasm) (EC 1.6.1.1), encoded by WP_012879005.1 and WP_012879006.1.
- H+ + NADPH + Oxidized thioredoxin -> NADP+ + Reduced thioredoxin in the cytosol. Thioredoxin reductase (NADPH) (EC 1.8.1.9), encoded by WP_012877838.1 or WP_012878990.1 or WP_012879179.1 or WP_012880107.1.
- 2 H+ [cytosol] + 2 Ferricytochrome c [cytosol] + Ubiquinol [cytosol] -> 2 H+ [extracellular space] + 2 Ferrocytochrome c C42H53FeN8O6S2 [cytosol] + Ubiquinone [cytosol]. CYO1a, encoded by WP_012878770.1 and WP_012878771.1 and WP_012878772.1.
- 0.5 O2 + 2 Ferrocytochrome c C42H53FeN8O6S2 -> H2O + 2 Ferricytochrome c in the cytosol. CYO1b, encoded by WP_012878769.1 and WP_012878776.1 and WP_012878777.1 and WP_081444385.1.
- L-Lactate + Menaquinone 8 -> Menaquinol 8 + Pyruvate in the cytosol. L-Lactate dehydrogenase (menaquinone) (EC 1.1.2.3), encoded by WP_012878464.1 or (WP_012877663.1 and WP_012877664.1 and WP_012877665.1).
- 2 H+ [cytosol] + Menaquinol 8 [cytosol] + Nitrate [cytosol] -> H2O [cytosol] + Menaquinone 8 [cytosol] + Nitrite [cytosol] + 2 H+ [extracellular space]. Nitrate reductase (Menaquinol-8), encoded by WP_012878586.1 and WP_012878587.1 and WP_012878588.1 and WP_012878589.1.
- H+ + Menaquinone 8 + NADH -> Menaquinol 8 + NAD+ in the cytosol. NADH dehydrogenase (menaquinone-8 & 0 protons), encoded by WP_012879432.1.

Subsystem: Oxidative Phosphorylation